Pyridoxal 5'-phosphate salvage in Gluconacetobacter azotocaptans

Class: Cofactor metabolism. Proteins placed by automatic annotation (unreviewed entries).

Sub-pathway: pyridoxal 5'-phosphate from pyridoxine 5'-phosphate
Step 1 of 1: pyridoxal 5'-phosphate synthase (EC 1.4.3.5). Genes: pdxH (HLH34_11710, A0A7W4JTH0)
  pyridoxine 5'-phosphate + O2 = pyridoxal 5'-phosphate + H2O2 [RHEA:15149]
  pyridoxamine 5'-phosphate + O2 + H2O = pyridoxal 5'-phosphate + H2O2 + NH4(+) [RHEA:15817]
